Protoporphyrin-IX biosynthesis in Armillaria ostoyae

Class: Porphyrin-containing compound metabolism. Proteins placed by automatic annotation (unreviewed entries).

Sub-pathway: 5-aminolevulinate from glycine
Step 1 of 1: 5-aminolevulinate synthase (EC 2.3.1.37). Genes: ARMOST_05068 (A0A284QZ82)
  succinyl-CoA + glycine + H(+) = 5-aminolevulinate + CO2 + CoA [RHEA:12921]

Sub-pathway: coproporphyrinogen-III from 5-aminolevulinate
Step 1 of 4: porphobilinogen synthase (EC 4.2.1.24). Genes: ARMOST_00803 (A0A284QM82)
  2 5-aminolevulinate = porphobilinogen + 2 H2O + H(+) [RHEA:24064]
Step 4 of 4: uroporphyrinogen decarboxylase (EC 4.1.1.37). Genes: ARMOST_04941 (A0A284QYS1)
  uroporphyrinogen III + 4 H(+) = coproporphyrinogen III + 4 CO2 [RHEA:19865]

Sub-pathway: protoporphyrin-IX from protoporphyrinogen-IX
Step 1 of 1: protoporphyrinogen oxidase (EC 1.3.3.4). Genes: ARMOST_01797 (A0A284QPY8)
  protoporphyrinogen IX + 3 O2 = protoporphyrin IX + 3 H2O2 [RHEA:25576]

Not placed at a step:
Other members. Genes: ARMOST_05614 (A0A284R0P4), ARMOST_10831 (A0A284RFE6), ARMOST_16141 (A0A284RVC8), ARMOST_19721 (A0A284S5B7), ARMOST_19718 (A0A284S5C3)
